Lipoprotein biosynthesis (signal peptide cleavage) in Roseateles toxinivorans

Class: Protein modification. Proteins placed by automatic annotation (unreviewed entries).

Other members. Genes: lspA (DES47_10140, A0A4R6QR97)
